RNA degradation - Pseudomonas canadensis
KEGG pathway pcaa03018
Organism: Pseudomonas canadensis (Prokaryotes > Bacteria > other Gammaproteobacteria > Pseudomonas)
Projected from a reference pathway through KEGG orthologs, so not all of it need apply to this organism.
Class: Genetic Information Processing > Folding, sorting and degradation

Genes
  V6L78_04910: RNA pyrophosphohydrolase [K08311; EC 3.6.1.-]
  rne (V6L78_10925): (GenBank) ribonuclease E [K08300; EC 3.1.26.12]
  rhlB (V6L78_29620): (GenBank) ATP-dependent RNA helicase RhlB [K03732; EC 5.6.2.7]
  eno (V6L78_27930): (GenBank) phosphopyruvate hydratase [K01689; EC 4.2.1.11]
  pnp (V6L78_08265): (GenBank) polyribonucleotide nucleotidyltransferase [K00962; EC 2.7.7.8]
  V6L78_05395: DEAD/DEAH box helicase [K11927; EC 5.6.2.7]
  V6L78_07370: DEAD/DEAH box helicase [K11927; EC 5.6.2.7]
  rnr (V6L78_00730): (GenBank) ribonuclease R [K12573; EC 3.1.13.1]
  V6L78_25465: DEAD/DEAH box helicase [K05592; EC 5.6.2.7]
  V6L78_02065: RecQ family ATP-dependent DNA helicase [K03654; EC 5.6.2.4]
  recQ (V6L78_12215): (GenBank) DNA helicase RecQ [K03654; EC 5.6.2.4]
  rho (V6L78_04525): (GenBank) transcription termination factor Rho [K03628]
  dnaK (V6L78_08155): (GenBank) molecular chaperone DnaK [K04043]
  groL (V6L78_09535): (GenBank) chaperonin GroEL [K04077; EC 5.6.1.7]
  hfq (V6L78_00785): (GenBank) RNA chaperone Hfq [K03666]
  ppk1 (V6L78_04465): (GenBank) polyphosphate kinase 1 [K00937; EC 2.7.4.1]
  ppk2 (V6L78_18220): (GenBank) polyphosphate kinase 2 [K22468; EC 2.7.4.34]
  V6L78_08315: polynucleotide adenylyltransferase PcnB [K00970; EC 2.7.7.19]
